Isoleucine, leucine, valine biosynthesis in Thiothrix subterranea Ku-5

Genome GCF_016772315.1 (Gammaproteobacteria); 10 of 11 orthologous groups present.

- IlvA, Threonine deaminase (COG1171; EC 4.3.1.19): HMY34_RS07005 (WP_202718550.1, 503 aa)
- IlvB, Acetolactate synthase large subunit (COG0028; EC 2.2.1.6): HMY34_RS01670 (WP_202717435.1, 566 aa), HMY34_RS16710 (WP_202716567.1, 557 aa)
- IlvH, Acetolactate synthase small subunit (COG0440; EC 2.2.1.6): HMY34_RS01665 (WP_202717434.1, 164 aa)
- IlvC, Ketol-acid reductoisomerase (COG0059; EC 1.1.1.86): HMY34_RS01660 (WP_202719097.1, 336 aa)
- IlvD, Dihydroxyacid dehydratase (COG0129; EC 4.2.1.9): HMY34_RS08935 (WP_202718895.1, 616 aa), HMY34_RS19330 (WP_202719267.1, 609 aa)
- LeuA, Isopropylmalate synthase (COG0119; EC 2.3.3.13): HMY34_RS07915 (WP_202718712.1, 559 aa), HMY34_RS13240 (WP_202715943.1, 383 aa), HMY34_RS15375 (WP_202716324.1, 516 aa)
- LeuC, 3-isopropylmalate dehydratase large subunit (COG0065; EC 4.2.1.33): HMY34_RS03910 (WP_202718005.1, 467 aa)
- LeuD, 3-isopropylmalate dehydratase small subunit (COG0066; EC 4.2.1.33): HMY34_RS03905 (WP_202718004.1, 211 aa)
- IlvE, Branched-chain amino acid aminotransferase (COG0115; EC 2.6.1.42): HMY34_RS10610 (WP_202715467.1, 306 aa), HMY34_RS19750 (WP_202717114.1, 269 aa)
- AspB, Alanine aminotransferase (COG0436; EC 2.6.1.2): HMY34_RS15450 (WP_202716338.1, 397 aa), HMY34_RS16885 (WP_202716600.1, 392 aa), HMY34_RS16925 (WP_202716607.1, 397 aa), HMY34_RS18855 (WP_202716951.1, 391 aa)
Not found in this genome: TyrB (COG1448)
